Pathway: Novobiocin biosynthesis - Dehalococcoides sp. UCH007
KEGG pathway duc00401
Organism: Dehalococcoides sp. UCH007 (Prokaryotes > Bacteria > Chloroflexota > Dehalococcoides)
Genes are placed on KEGG's reference pathway by orthology. The organism may not use every step.
Class: Metabolism > Biosynthesis of other secondary metabolites

[Reactions]
- L-Tyrosine <=> 3-(4-Hydroxyphenyl)pyruvate. L-Tyrosine + 2-Oxoglutarate <=> 3-(4-Hydroxyphenyl)pyruvate + L-Glutamate (R00734, EC 2.6.1.9). Catalysed by histidinol-phosphate aminotransferase: cobD (UCH007_05740), hisC (UCH007_07090).
- Prephenate => 3-(4-Hydroxyphenyl)pyruvate. Prephenate + NAD+ <=> 3-(4-Hydroxyphenyl)pyruvate + CO2 + NADH + H+ (R01728, EC 1.3.1.12). Catalysed by prephenate dehydrogenase: tyrA (UCH007_03920).
